Zeatin biosynthesis in Vibrio sp. (strain Ex25)
Subsystem of Path2Models BMID000000141783, a genome-scale metabolic model of Vibrio sp. (strain Ex25). It holds 1 reaction and 1 gene.
The model assigns no subsystems; reactions are grouped by the KEGG pathway of their KEGG reaction, so a group may be only a fragment of its pathway. Arrows are two-way because the pipeline did not curate directions.

- Dimethylallyl diphosphate + polynucleotide ⇌ diphosphate(3-) + tRNA containing 6-isopentenyladenosine in the intracellular. delta2-isopentenyl-diphosphate:tRNA isopentenyltransferase (EC 2.5.1.75, 2.5.1.8), encoded by miaA.